A KEGG organism pathway
Organism: Paenibacillus litoralis MBLB4367 (Prokaryotes > Bacteria > Bacilli > Caryophanales)
Projected from a reference pathway through KEGG orthologs, so not all of it need apply to this organism.
Only part of this genome's gene assignments is listed here.

Reactions
D-Fructose 6-phosphate => D-Fructose 1,6-bisphosphate. ATP + D-Fructose 6-phosphate <=> ADP + D-Fructose 1,6-bisphosphate (R00756, EC 2.7.1.11). Catalysed by 6-phosphofructokinase 1: pfkA (ACKGJP_11120).
D-Glyceraldehyde 3-phosphate <=> Glycerone phosphate (R01015, EC 5.3.1.1). Catalysed by triosephosphate isomerase (TIM): tpiA (ACKGJP_01610).

The pathway described above: Fructose and mannose metabolism - Paenibacillus litoralis MBLB4367
KEGG pathway plir00051
Class: Metabolism > Carbohydrate metabolism
